Hypericibacter-adhaerens (paromita98/RECONSTRUCTION-OF-GENOME-SCALE-METABOLIC-MODEL): L-lysine degradation IV
Organism: Hypericibacter adhaerens
5 reactions and 24 genes.

1. L-Lysine:oxygen 2-oxidoreductase (decarboxylating), EC 1.13.12.2
   O2 + L-Lysine -> H2O + CO2 + 5-Aminopentanamide  (cytosol)

2. 5-Aminopentanamide amidohydrolase, EC 3.5.1.30
   H2O + 5-Aminopentanamide -> NH3 + 5-Aminopentanoate  (cytosol)

3. 5-Aminopentanoate:2-oxoglutarate aminotransferase, EC 2.6.1.48
   2-Oxoglutarate + 5-Aminopentanoate <-> L-Glutamate + 5-Oxopentanoate  (cytosol)
   Genes: NZ_CP042582_1_4076895_4078169

4. glutarate-semialdehyde:NAD+ oxidoreductase, EC 1.2.1.20
   H2O + NAD + 5-Oxopentanoate <-> 2 H+ + NADH + Glutarate  (cytosol)
   Genes: NZ_CP042582_1_1089426_1090826 or NZ_CP042582_1_1453657_1452206 or NZ_CP042582_1_1532185_1530797 or NZ_CP042582_1_1793949_1795343 or NZ_CP042582_1_1991446_1992924 or NZ_CP042582_1_2425856_2427349 or NZ_CP042582_1_2951546_2950020 or NZ_CP042582_1_2965782_2967065 or NZ_CP042582_1_3060313_3058838 or NZ_CP042582_1_3361461_3360064 or NZ_CP042582_1_4032014_4030614 or NZ_CP042582_1_4076552_4075080 or NZ_CP042582_1_4664108_4662582 or NZ_CP042582_1_5062143_5063585 or NZ_CP042582_1_5118414_5119880 or NZ_CP042582_1_5321976_5320555 or NZ_CP042582_1_5355824_5357293 or NZ_CP042582_1_714560_713142 or NZ_CP042582_1_716219_714801 or NZ_CP042582_1_722218_720725 or NZ_CP042582_1_957143_958567

5. succinyl-CoA:3-hydroxy-3-methylglutarate CoA-transferase, EC 2.8.3.13
   Succinyl-CoA + Meglutol <-> Succinate + HMG-CoA  (cytosol)
   Genes: NZ_CP042582_1_3432994_3434151 or NZ_CP042582_1_619979_621190